ADPRH
Organism: Homo sapiens
Evidence: text mining, prediction, high-throughput screens or automatic expansion of pathway diagrams; not curated as such by hand
Identifier: P54922
Protein name: ADP-ribosylhydrolase ARH1

Text-mined or predicted regulation:
- Transcription factors without a cited paper, each regulates transcription of ADPRH: CEBPA, E2F4, FOXA1, STAT1, TFAP2C [PAZAR, DoRothEA confidence D]